Protein biosynthesis > ribosome biogenesis > large ribosomal subunit (LSU) > LSU processome > 60S ribosomal subunit cytoplasmic maturation > maturation factor (Sdo1)
Saccharum spontaneum, MapMan bin assignment (PLAZA 5.0)

Identifier: 17.1.2.2.3.5
Parent bin: Protein biosynthesis > ribosome biogenesis > large ribosomal subunit (LSU) > LSU processome > 60S ribosomal subunit cytoplasmic maturation

Genes assigned to this bin (10):
Sspon.06G0012180-1A Sspon.06G0013310-2B Sspon.06G0013310-1A Sspon.06G0013310-4D Sspon.06G0012180-3C Sspon.06G0013310-2P Sspon.06G0012180-2B Sspon.06G0013340-2B Sspon.06G0013310-3C Sspon.06G0013310-1P
